Organism: Aquilegia coerulea
Source: AcoeruleaCyc enzyme list, placed on PMN pathways by enzyme name (computationally predicted pathway/genome database)

Reaction steps:
1. oxaloacetate + L-glutamate <=> L-aspartate + 2-oxoglutarate (EC 2.6.1.1)
   enzyme: aspartate transaminase, encoded by Aqcoe5G105400, Aqcoe4G036000, Aqcoe7G171500, Aqcoe7G367000

Genes (4): Aqcoe5G105400, Aqcoe4G036000, Aqcoe7G171500, Aqcoe7G367000

This is the pathway L-aspartate biosynthesis

Identifier: ASPARTATESYN-PWY
Synonyms: L-aspartate biosynthesis and degradation
Pathway class: L-aspartate Biosynthesis
Part of: superpathway of L-threonine biosynthesis; superpathway of L-isoleucine biosynthesis I
Linked pathways: L-aspartate -> L-homoserine biosynthesis -> NAD de novo biosynthesis I (from aspartate) -> Amino Acid Biosynthesis -> phosphopantothenate biosynthesis I; oxaloacetate -> TCA cycle I (prokaryotic)
Evidence in the reference record: experimental

Summary (from the reference record of this pathway):
In addition to be a building block for protein synthesis, aspartate, along with glutamate, glutamine, and asparagine are used to transport nitrogen through out the plant, and they represent 70% total free amino acids in Arabidopsis. Nitrogen is first assimilated from the soil into glutamine and glutamate via glutamine synthetase and glutamate synthase, and later into aspartate and asparagine via aspartate aminotransferase and asparagine synthetase. There are six genes in Arabidopsis that encode aspartate aminotransferase, two for the cytosolic isoform (ASP2 and ASP4), two (ASP5 and AtAAT) for the chloroplast, one (ASP1) for mitochondrial, and one (ASP3) for peroxisomal. ASP2 encodes the major cytosolic isoform. It is responsible for synthesizing the bulk of aspartate in the light, which supplies the precursor for asparagine synthesis in the dark[PMID 12068109]. The chloroplast, mitochondrial and peroxisomal isoforms, along with malate dehydrogenase, are predicted to be involved in shuttling reducing powers (NADH) between subcellular compartments via the malate-aspartate shuttle[PMID 16623902].
